Organism: Mycolicibacterium celeriflavum. Proteins placed by automatic annotation (unreviewed entries).

Member: assimilatory sulfite reductase (ferredoxin) (EC 1.8.7.1). Genes: nirB (MCEL_29630, A0A7I7RJA7)
  hydrogen sulfide + 6 oxidized [2Fe-2S]-[ferredoxin] + 3 H2O = sulfite + 6 reduced [2Fe-2S]-[ferredoxin] + 7 H(+) [RHEA:23132]

Pathway: nitrate reduction (assimilation) (nitrogen metabolism) in Mycolicibacterium celeriflavum.
